Organism: Zea mays
Source: MapMan bin assignment (MapMan store resource 537)

Genes assigned to this bin (2):
- LOC100282709 (receptor-type tyrosine-protein phosphatase S)
- LOC100382937 (uncharacterized LOC100382937)

MapMan bin: Protein modification > phosphorylation > protein tyrosine phosphatase (PTP) superfamily > classical PTP phosphatase
Identifier: 18.4.24.1
Parent bin: Protein modification > phosphorylation > protein tyrosine phosphatase (PTP) superfamily
